# Phytohormone action > abscisic acid > perception and signalling > receptor activities > cytoplasm-localized receptor complex

Organism: Amborella trichopoda
Source: MapMan bin assignment (PLAZA 5.0)

Phytohormone action > abscisic acid > perception and signalling > receptor activities > cytoplasm-localized receptor complex > receptor component PYL/RCAR (4):
ATR0057G024 ATR0320G035 ATR0594G013 ATR0705G011

Phytohormone action > abscisic acid > perception and signalling > receptor activities > cytoplasm-localized receptor complex > regulatory phosphatase component (2):
ATR0051G043, ATR0705G145

Identifier: 11.1.2.1.1
Parent bin: Phytohormone action > abscisic acid > perception and signalling > receptor activities
Child terms with annotated genes: Phytohormone action > abscisic acid > perception and signalling > receptor activities > cytoplasm-localized receptor complex > receptor component PYL/RCAR (4); Phytohormone action > abscisic acid > perception and signalling > receptor activities > cytoplasm-localized receptor complex > regulatory phosphatase component (2)
